A KEGG organism pathway
Organism: Lederbergia lenta (Prokaryotes > Bacteria > Bacilli > Lederbergia)
The steps and any description are KEGG's general ones. This genome's genes are matched to them by orthology.

Reaction sequence 1:
1. D-Ribulose 5-phosphate + Formaldehyde <=> D-arabino-Hex-3-ulose 6-phosphate (R05338, EC 4.1.2.43). Catalysed by 3-hexulose-6-phosphate synthase: hxlA_1 (NCTC4824_00834), hxlA_2 (NCTC4824_02164).
2. D-arabino-Hex-3-ulose 6-phosphate <=> D-Fructose 6-phosphate (R05339, EC 5.3.1.27). Catalysed by 6-phospho-3-hexuloisomerase: hxlB_1 (NCTC4824_00835), hxlB_2 (NCTC4824_02163).
3. D-Fructose 6-phosphate => D-Fructose 1,6-bisphosphate. ATP + D-Fructose 6-phosphate <=> ADP + D-Fructose 1,6-bisphosphate (R00756, EC 2.7.1.11). Catalysed by 6-phosphofructokinase 1: pfkA (NCTC4824_01393).
4. D-Fructose 1,6-bisphosphate <=> D-Glyceraldehyde 3-phosphate. D-Fructose 1,6-bisphosphate <=> Glycerone phosphate + D-Glyceraldehyde 3-phosphate (R01068, EC 4.1.2.13). Catalysed by fructose-bisphosphate aldolase, class I: fda (NCTC4824_00613); fructose-bisphosphate aldolase, class II: fbaA (NCTC4824_03896).

Reaction sequence 2 (genes listed for only part of it):
1. beta-D-Glucose 6-phosphate => D-Glucono-1,5-lactone 6-phosphate. beta-D-Glucose 6-phosphate + NADP+ <=> D-Glucono-1,5-lactone 6-phosphate + NADPH + H+ (R02736, EC 1.1.1.363, 1.1.1.49). Catalysed by glucose-6-phosphate 1-dehydrogenase: zwf (NCTC4824_01793). Alternatively: beta-D-Glucose 6-phosphate + NAD+ <=> D-Glucono-1,5-lactone 6-phosphate + NADH + H+ (R10907, EC 1.1.1.363). Catalysed by glucose-6-phosphate 1-dehydrogenase: zwf.
2. D-Glucono-1,5-lactone 6-phosphate => 6-Phospho-D-gluconate. Reaction R02035. No gene is listed for this step.
3. 6-Phospho-D-gluconate => D-Ribulose 5-phosphate. 6-Phospho-D-gluconate + NADP+ <=> D-Ribulose 5-phosphate + CO2 + NADPH + H+ (R01528, EC 1.1.1.44). Catalysed by 6-phosphogluconate dehydrogenase: gnd (NCTC4824_04065). Alternatively: 6-Phospho-D-gluconate + NAD+ <=> D-Ribulose 5-phosphate + CO2 + NADH + H+ (R10221, EC 1.1.1.343). Catalysed by 6-phosphogluconate dehydrogenase: gnd.
4. D-Ribulose 5-phosphate <=> D-Xylulose 5-phosphate (R01529, EC 5.1.3.1). Catalysed by ribulose-phosphate 3-epimerase: rpe (NCTC4824_02709).
5. From the product of step 3: D-Ribulose 5-phosphate <=> D-Ribose 5-phosphate. D-Ribose 5-phosphate <=> D-Ribulose 5-phosphate (R01056, EC 5.3.1.6). Catalysed by ribose 5-phosphate isomerase A: rpiA (NCTC4824_01613); ribose 5-phosphate isomerase B: rpiB (NCTC4824_03882).
6. D-Ribose 5-phosphate + D-Xylulose 5-phosphate <=> Sedoheptulose 7-phosphate + D-Glyceraldehyde 3-phosphate. Sedoheptulose 7-phosphate + D-Glyceraldehyde 3-phosphate <=> D-Ribose 5-phosphate + D-Xylulose 5-phosphate (R01641, EC 2.2.1.1). Catalysed by transketolase: tkt (NCTC4824_02427).
7. Sedoheptulose 7-phosphate + D-Glyceraldehyde 3-phosphate <=> D-Erythrose 4-phosphate + D-Fructose 6-phosphate. Reaction R08575. No gene is listed for this step.
8. D-Erythrose 4-phosphate + D-Xylulose 5-phosphate <=> D-Fructose 6-phosphate + D-Glyceraldehyde 3-phosphate. D-Fructose 6-phosphate + D-Glyceraldehyde 3-phosphate <=> D-Erythrose 4-phosphate + D-Xylulose 5-phosphate (R01067, EC 2.2.1.1). Catalysed by transketolase: tkt.
9. D-Fructose 6-phosphate <=> alpha-D-Glucose 6-phosphate. alpha-D-Glucose 6-phosphate <=> D-Fructose 6-phosphate (R13199, EC 5.3.1.9). Catalysed by glucose-6-phosphate isomerase: pgi (NCTC4824_03257).
10. alpha-D-Glucose 6-phosphate <=> beta-D-Glucose 6-phosphate (R02739, EC 5.3.1.9). Catalysed by glucose-6-phosphate isomerase: pgi.

Further reactions:
  2-Dehydro-3-deoxy-6-phospho-D-gluconate <=> D-Glyceraldehyde 3-phosphate + Pyruvate (R05605, EC 4.1.2.14). Catalysed by 2-dehydro-3-deoxyphosphogluconate aldolase / (4S)-4-hydroxy-2-oxoglutarate aldolase: dgoA_1 (NCTC4824_00832), dgoA_3 (NCTC4824_02459).
  D-Ribose 5-phosphate <=> 5-Phospho-alpha-D-ribose 1-diphosphate. ATP + D-Ribose 5-phosphate <=> AMP + 5-Phospho-alpha-D-ribose 1-diphosphate (R01049, EC 2.7.6.1). Catalysed by ribose-phosphate pyrophosphokinase: prs (NCTC4824_00061).
  2-Dehydro-3-deoxy-D-gluconate => 2-Dehydro-3-deoxy-6-phospho-D-gluconate. ATP + 2-Dehydro-3-deoxy-D-gluconate <=> ADP + 2-Dehydro-3-deoxy-6-phospho-D-gluconate (R01541, EC 2.7.1.45). Catalysed by 2-dehydro-3-deoxygluconokinase: iolC_1 (NCTC4824_00221), ydjH (NCTC4824_00830), iolC_2 (NCTC4824_02460).
  D-Fructose 1,6-bisphosphate => D-Fructose 6-phosphate. D-Fructose 1,6-bisphosphate + H2O <=> D-Fructose 6-phosphate + Orthophosphate (R00762, EC 3.1.3.11). Catalysed by fructose-1,6-bisphosphatase III: fbp (NCTC4824_04219).
  alpha-D-Glucose 6-phosphate <=> beta-D-Fructose 6-phosphate (R02740, EC 5.3.1.9). Catalysed by glucose-6-phosphate isomerase: pgi.
  D-Gluconic acid => 6-Phospho-D-gluconate. ATP + D-Gluconic acid <=> ADP + 6-Phospho-D-gluconate (R01737, EC 2.7.1.12). Catalysed by gluconokinase: xylB_1 (NCTC4824_02471), glpK_2 (NCTC4824_04061).
  D-Gluconic acid <=> 2-Keto-D-gluconic acid. D-Gluconic acid + NADP+ <=> 2-Keto-D-gluconic acid + NADPH + H+ (R01739, EC 1.1.1.215). Catalysed by glyoxylate/hydroxypyruvate/2-ketogluconate reductase: yvcT (NCTC4824_01092).
  D-Ribose <=> D-Ribose 5-phosphate. ATP + D-Ribose <=> ADP + D-Ribose 5-phosphate (R01051, EC 2.7.1.15). Catalysed by ribokinase: rbsK (NCTC4824_00979).
  alpha-D-Ribose 1-phosphate <=> D-Ribose 5-phosphate (R01057, EC 5.4.2.2, 5.4.2.7). Catalysed by phosphoglucomutase: pgcA (NCTC4824_03660); phosphopentomutase: drm (NCTC4824_01853).
  2-Deoxy-D-ribose 1-phosphate <=> 2-Deoxy-D-ribose 5-phosphate (R02749, EC 5.4.2.7). Catalysed by phosphopentomutase: drm.
  2-Deoxy-D-ribose 5-phosphate <=> D-Glyceraldehyde 3-phosphate. 2-Deoxy-D-ribose 5-phosphate <=> D-Glyceraldehyde 3-phosphate + Acetaldehyde (R01066, EC 4.1.2.4). Catalysed by deoxyribose-phosphate aldolase: deoC (NCTC4824_01649).
  Deoxyribose <=> 2-Deoxy-D-ribose 5-phosphate. 2-Deoxy-D-ribose 5-phosphate + ADP <=> Deoxyribose + ATP (R02750, EC 2.7.1.15). Catalysed by ribokinase: rbsK.

The pathway described above: Pentose phosphate pathway - Lederbergia lenta
KEGG pathway blen00030
Class: Metabolism > Carbohydrate metabolism

Modules complete in this genome:
  Formaldehyde assimilation, ribulose monophosphate pathway (M00345)
  PRPP biosynthesis, ribose-5P => PRPP (M00005)
  Pentose phosphate pathway, archaea, fructose-6P => ribose-5P (M00580)
